A KEGG organism pathway
Organism: Brevibacterium spongiae (Prokaryotes > Bacteria > Actinomycetota > Brevibacterium)
The steps and any description are KEGG's general ones. This genome's genes are matched to them by orthology.

[Reactions]
- L-Glutamate => gamma-L-Glutamyl-L-cysteine. ATP + L-Glutamate + L-Cysteine <=> ADP + Orthophosphate + gamma-L-Glutamyl-L-cysteine (R00894, EC 6.3.2.2). Catalysed by glutamate---cysteine ligase / carboxylate-amine ligase: L1F31_13515, L1F31_14665.
- 5-Oxoproline => L-Glutamate. ATP + 5-Oxoproline + 2 H2O <=> ADP + Orthophosphate + L-Glutamate (R00251, EC 3.5.2.9). Catalysed by 5-oxoprolinase (ATP-hydrolysing) subunit A: L1F31_12900.
- Glutathione => Cys-Gly + L-Glutamate. Glutathione + H2O <=> Cys-Gly + L-Glutamate (R00494, EC 3.4.19.13). Catalysed by gamma-glutamyltranspeptidase / glutathione hydrolase: L1F31_01095.
- Cys-Gly => Glycine + L-Cysteine. Cys-Gly + H2O <=> L-Cysteine + Glycine (R00899, EC 3.4.11.1, 3.4.11.2). Catalysed by leucyl aminopeptidase: L1F31_09165; aminopeptidase N: pepN (L1F31_08475), pepN (L1F31_15570).
- Glutathione + L-Amino acid => (5-L-Glutamyl)-L-amino acid + Cys-Gly. Glutathione + L-Amino acid <=> Cys-Gly + (5-L-Glutamyl)-L-amino acid (R01262, EC 2.3.2.2). Catalysed by gamma-glutamyltranspeptidase / glutathione hydrolase: L1F31_01095.
- R-S-Glutathione => R-S-Cysteinylglycine + L-Glutamate. R-S-Glutathione + H2O <=> R-S-Cysteinylglycine + L-Glutamate (R03916, EC 2.3.2.2). Catalysed by gamma-glutamyltranspeptidase / glutathione hydrolase: L1F31_01095.
- R-S-Cysteinylglycine => S-Substituted L-cysteine + Glycine. R-S-Cysteinylglycine + H2O <=> S-Substituted L-cysteine + Glycine (R04951, EC 3.4.11.1, 3.4.11.2). Catalysed by leucyl aminopeptidase: L1F31_09165; aminopeptidase N: pepN.
- NADP+ => NADPH. Isocitrate + NADP+ <=> 2-Oxoglutarate + CO2 + NADPH + H+ (R00267, EC 1.1.1.42). Catalysed by isocitrate dehydrogenase: L1F31_07930.
- NADP+ => NADPH. 6-Phospho-D-gluconate + NADP+ <=> D-Ribulose 5-phosphate + CO2 + NADPH + H+ (R01528, EC 1.1.1.44). Catalysed by 6-phosphogluconate dehydrogenase: gndA (L1F31_13425).
- Putrescine => Spermidine. S-Adenosylmethioninamine + Putrescine <=> 5'-Methylthioadenosine + Spermidine (R01920, EC 2.5.1.16). Catalysed by spermidine synthase: L1F31_04905.
- Cadaverine => Aminopropylcadaverine. S-Adenosylmethioninamine + Cadaverine <=> 5'-Methylthioadenosine + Aminopropylcadaverine (R08359, EC 2.5.1.16). Catalysed by spermidine synthase: L1F31_04905.

[Compounds on the reference map, across all species]
NADPH; NADP+; Acetyl-CoA; L-Glutamate; Glycine; Glutathione; Ascorbate; L-Ornithine; L-Cysteine; Glutathione disulfide; Putrescine; L-Amino acid; Spermidine; gamma-L-Glutamyl-L-cysteine; Spermine; RX; Cys-Gly; Cadaverine; 5-Oxoproline; Trypanothione; R-S-Glutathione; Trypanothione disulfide; Bis-gamma-glutamylcystine; (5-L-Glutamyl)-L-amino acid; Dehydroascorbate; S-Substituted L-cysteine; S-Substituted N-acetyl-L-cysteine; R-S-Cysteinylglycine; Glutathionylspermidine; Glutathionylspermine; Bis(glutathionyl)spermine; Bis(glutathionyl)spermine disulfide; Aminopropylcadaverine; Glutathionylaminopropylcadaverine; Homotrypanothione; Homotrypanothione disulfide; Tryparedoxin; Tryparedoxin disulfide

The pathway described above: Glutathione metabolism - Brevibacterium spongiae
KEGG pathway bspo00480
Class: Metabolism > Metabolism of other amino acids

[Related pathways]
- Arginine biosynthesis; Alanine, aspartate and glutamate metabolism; Cysteine and methionine metabolism; Taurine and hypotaurine metabolism; Cyanoamino acid metabolism
